One subsystem of EMBL GEMs Pontibacter indicus LP100, a genome-scale metabolic model of Pontibacter indicus LP100: 31 reactions and 12 genes.
The model file names no subsystems; reactions are grouped by the subsystem or pathway that their identifiers have in BiGG, VMH, KEGG or MetaCyc, so a group may be only a fragment of its pathway.

reaction | equation | compartment | EC | gene rule | PMID
Arsenate reductase | Arsenate + 2 Reduced glutathione → Arsenite + Oxidized glutathione + H2O | cytosol | 1.20.4.1 | WP_076665887.1 | -
Calcium / sodium antiporter (1:1) | Calcium [cytosol] + Sodium [periplasm] ⇌ Sodium [cytosol] + Calcium [periplasm] | several | - | WP_076665917.1 | -
Chloride transport out via proton antiport (2:1) (periplasm) | H+ [cytosol] + 2 Chloride [periplasm] → 2 Chloride [cytosol] + H+ [periplasm] | several | - | - | -
Cobalt (Co+2) transport out via proton antiport (periplasm) | Co2+ [cytosol] + H+ [periplasm] → H+ [cytosol] + Co2+ [periplasm] | several | - | WP_076667667.1 | -
Cuprous Oxidase (Cu+1) | 4 Cu+ + 4 H+ + O2 → 4 Cu2+ + 2 H2O | periplasm | 1.16.3 | - | -
Copper transport in via permease (no H+) | Cu2+ [periplasm] → Cu2+ [cytosol] | several | - | - | -
FMNH2-dependent monooxygenase (methanesulfonate) | Reduced FMN + Methanesulfonate + O2 → Formaldehyde + FMN + H+ + H2O + Sulfite | cytosol | 1.14.14.5 | - | -
Fe-enterobactin transport via ABC system (periplasm) | ATP [cytosol] + H2O [cytosol] + Fe-enterobactin [periplasm] → ADP [cytosol] + Fe-enterobactin [cytosol] + H+ [cytosol] + Phosphate [cytosol] | several | 3.6.3.34 | - | -
Fe-enterobactin reduction (Fe(III)-unloading) | Flavin adenine dinucleotide reduced + 2 Fe-enterobactin → 2 Enterochelin + Flavin adenine dinucleotide oxidized + 2 Fe2+ + 2 H+ | cytosol | - | - | -
Glycosyl transferase | Enterochelin + UDPglucose → H+ + UDP + Enterobactin monoglycosylated | cytosol | - | - | -
Glycosyl transferase | UDPglucose + Enterobactin monoglycosylated → H+ + UDP + Salmochelin-S4 | cytosol | - | - | -
Iron (Fe+2) transport out via proton antiport (periplasm) | Fe2+ [cytosol] + H+ [periplasm] → H+ [cytosol] + Fe2+ [periplasm] | several | - | WP_076667667.1 | -
Iron (II) transport via ABC system (periplasm) | ATP [cytosol] + H2O [cytosol] + Fe2+ [periplasm] → ADP [cytosol] + Fe2+ [cytosol] + H+ [cytosol] + Phosphate [cytosol] | several | - | WP_076671954.1 or WP_076672323.1 or WP_083704027.1 | -
Potassium transport out via proton antiport (periplasm) | Potassium [cytosol] + H+ [periplasm] → H+ [cytosol] + Potassium [periplasm] | several | - | WP_076668744.1 | -
Magnesium (Mg+2) ABC transporter (ubtake, periplasm) | ATP [cytosol] + H2O [cytosol] + Magnesium [periplasm] → ADP [cytosol] + H+ [cytosol] + Magnesium [cytosol] + Phosphate [cytosol] | several | 3.6.3.2 | WP_076665941.1 or WP_076666509.1 | -
Manganese (Mn+2) transport out via proton antiport (periplasm) | Mn2+ [cytosol] + H+ [periplasm] → H+ [cytosol] + Mn2+ [periplasm] | several | - | WP_076667667.1 | -
Molybdate transport via ABC system (periplasm) | ATP [cytosol] + H2O [cytosol] + Molybdate [periplasm] → ADP [cytosol] + H+ [cytosol] + Molybdate [cytosol] + Phosphate [cytosol] | several | 3.6.3.29 | - | -
Nitrious oxide transport (diffusion) | Nitrous oxide [periplasm] ⇌ Nitrous oxide [cytosol] | several | - | none (spontaneous) | -
Sodium proton antiporter (H:NA is 2) (periplasm) | Sodium [cytosol] + 2 H+ [periplasm] → 2 H+ [cytosol] + Sodium [periplasm] | several | - | WP_083704312.1 | -
Sodium transport out via proton antiport (cytoplasm to periplasm) | Sodium [cytosol] + H+ [periplasm] → H+ [cytosol] + Sodium [periplasm] | several | - | WP_076668402.1 or WP_076669378.1 | -
Ammonia reversible transport (periplasm) | Ammonium [periplasm] ⇌ Ammonium [cytosol] | several | - | none (spontaneous) | -
Nitrate transport in via nitrite antiport (periplasm) | Nitrite [cytosol] + Nitrate [periplasm] → Nitrate [cytosol] + Nitrite [periplasm] | several | - | - | -
O2 transport via diffusion (periplasm) | O2 [periplasm] ⇌ O2 [cytosol] | several | - | none (spontaneous) | -
Salmochelin S4 transport secretion periplasm | H+ [periplasm] + Salmochelin-S4 [periplasm] → H+ [cytosol] + Salmochelin-S4 [extracellular space] | several | - | - | -
Sulfate transport in via proton symport (periplasm to cytoplasm) | H+ [periplasm] + Sulfate [periplasm] → H+ [cytosol] + Sulfate [cytosol] | several | - | - | -
Cadmium (Cd+2) transport out via proton antiport (periplasm) | Cadmium [cytosol] + H+ [periplasm] → H+ [cytosol] + Cadmium [periplasm] | several | - | WP_076667667.1 | -
Cadmium (+2) transport in via permease (no H+) | Cadmium [periplasm] → Cadmium [cytosol] | several | - | - | -
Nickle (Ni+2) transport out via proton antiport (periplasm) | Nickel [cytosol] + H+ [periplasm] → H+ [cytosol] + Nickel [periplasm] | several | - | WP_076667667.1 | -
Nickel (+2) transport in via permease (no H+) | Nickel [periplasm] → Nickel [cytosol] | several | - | - | -
Zinc (Zn+2) transport out via proton antiport (periplasm) | Zinc [cytosol] + H+ [periplasm] → H+ [cytosol] + Zinc [periplasm] | several | - | WP_076667667.1 | -
Zinc transport in via permease (no H+) | Zinc [periplasm] → Zinc [cytosol] | several | - | - | -

Subsystem: Inorganic Ion Transport and Metabolism